3',5'-cyclic di-GMP biosynthesis in Frateuria aurantia DSM 6220

Class: Purine metabolism. Proteins placed by automatic annotation (unreviewed entries).

Member: diguanylate cyclase (EC 2.7.7.65). Genes: Fraau_1729 (H8KYR7)
  2 GTP = 3',3'-c-di-GMP + 2 diphosphate [RHEA:24898]
